RAB11FIP4: predicted functional interactions
Reactome functional interaction network. Organism: Homo sapiens.

- RAB11FIP4 has a predicted functional interaction (classifier score) with RAB11A (0.91).